D-gluconate degradation in Amphiprion percula

Class: Carbohydrate acid metabolism. Proteins placed by automatic annotation (unreviewed entries).

Member: gluconokinase (EC 2.7.1.12). Genes: ENSAPEG00000003410.1 (A0A3P8RVP8)
  D-gluconate + ATP = 6-phospho-D-gluconate + ADP + H(+) [RHEA:19433]
